# Chlorocyclohexane and chlorobenzene degradation - Bacillus halotolerans
KEGG pathway bht00361
Organism: Bacillus halotolerans (Prokaryotes > Bacteria > Bacilli > Bacillus)
Projected from a reference pathway through KEGG orthologs, so not all of it need apply to this organism.
Only part of this genome's gene assignments is listed here.
Class: Metabolism > Xenobiotics biodegradation and metabolism

Reactions:
- Chloroacetic acid => Glycolate. Chloroacetic acid + H2O <=> Glycolate + Hydrochloric acid (R05287, EC 3.8.1.2). Catalysed by 2-haloacid dehalogenase: DIC78_06130.
